L-methionine biosynthesis via de novo pathway in Velocimicrobium porci

Class: Amino-acid biosynthesis. Proteins placed by automatic annotation (unreviewed entries).

Sub-pathway: L-homoserine from L-aspartate
Step 1 of 3: aspartate kinase (EC 2.7.2.4). Genes: FYJ58_08110 (A0A6L5XYZ7)
  L-aspartate + ATP = 4-phospho-L-aspartate + ADP [RHEA:23776]
Step 3 of 3: homoserine dehydrogenase (EC 1.1.1.3). Genes: FYJ58_08120 (A0A6L5XZE0)
  L-homoserine + NADP(+) = L-aspartate 4-semialdehyde + NADPH + H(+) [RHEA:15761]

Sub-pathway: L-methionine from L-homocysteine (MetH route)
Step 1 of 1: methionine synthase (EC 2.1.1.13). Genes: FYJ58_06100 (A0A6L5XXW4)
  (6S)-5-methyl-5,6,7,8-tetrahydrofolate + L-homocysteine = (6S)-5,6,7,8-tetrahydrofolate + L-methionine [RHEA:11172]

Sub-pathway: O-acetyl-L-homoserine from L-homoserine
Step 1 of 1: homoserine O-acetyltransferase (EC 2.3.1.31). Genes: metA (FYJ58_04245, A0A6L5XWU8)
  L-homoserine + acetyl-CoA = O-acetyl-L-homoserine + CoA [RHEA:13701]
